EMBL GEMs Microtetraspora malaysiensis NBRC 100735: Reactions with no subsystem
Organism: Microtetraspora malaysiensis NBRC 100735
21 reactions and 17 genes.

reaction | equation | compartment | EC | gene rule | PMID
Arsenate reductase (thioredoxin) | Arsenate + Reduced thioredoxin => Arsenite + H2O + Oxidized thioredoxin | cytosol | 1.20.4.4 | WP_067143925.1 | -
4 carboxymuconolactone decarboxylase | 4-Carboxymuconolactone => CO2 + H+ + 5-Oxo-4,5-dihydrofuran-2-acetate | cytosol | 4.1.1.44 | WP_067142414.1 | -
Oxygen Independent coproporphyrinogen-III oxidase | 2 S-Adenosyl-L-methionine + Coproporphyrinogen III + 2 NADPH + 2 Ferredoxin (oxidized form 4:2) => 2 CO2 + 2 5'-Deoxyadenosine + 2 H+ + 2 L-Methionine + 2 NADP+ + Protoporphyrinogen IX + 2 Ferredoxin (reduced form 4:2) | cytosol | - | WP_067132355.1 | -
Biomass reaction | 0.000215957 10-Formyltetrahydrofolate + 0.497466 L-Alanine + 0.000215957 S-Adenosyl-L-methionine + 0.286451 L-Arginine + 0.233442 L-Asparagine + 0.233442 L-Aspartate + 52.4155 ATP + 0.00504062 Calcium + 0.00504062 Chloride + 0.000557809 CoA + 9.68419e-05 Co2+ + 0.129292 CTP + 0.000686609 Cu2+ + 0.0886878 L-Cysteine + 0.0253397 DATP + 0.0261638 DCTP + 0.0261638 DGTP + 0.0253397 DTTP + 0.000215957 FAD + 0.00650293 Fe2+ + 0.00756142 Fe3+ + 0.254849 L-Glutamine + 0.254849 L-Glutamate + 0.59329 Glycine + 0.208303 GTP + 47.0666 H2O + 0.0917461 L-Histidine + 0.281354 L-Isoleucine + 0.189029 Potassium + 0.436303 L-Leucine + 0.332324 L-Lysine + 0.148832 L-Methionine + 0.00840103 Magnesium + 0.000215957 5,10-Methylenetetrahydrofolate + 0.000669178 Mn2+ + 9.68419e-05 Menaquinol 8 + 0.00177318 NAD+ + 0.000432883 NADP+ + 0.179414 L-Phenylalanine + 0.214074 L-Proline + 0.000215957 Pyridoxal 5'-phosphate + 0.000215957 Riboflavin + 0.208977 L-Serine + 0.004201 Sulfate + 0.000215957 5,6,7,8-Tetrahydrofolate + 0.000215957 Thiamine diphosphate + 0.245675 L-Threonine + 0.0550478 L-Tryptophan + 0.133541 L-Tyrosine + 0.0968419 Undecaprenyl-diphospho-N-acetylmuramoyl-(N-acetylglucosamine)-L-ala-D-glu-meso-2,6-diaminopimeloyl-D-ala-D-ala + 0.139553 UTP + 0.409798 L-Valine + 0.000330231 Zinc => 52.2462 ADP + 52.2462 H+ + 52.242 Phosphate + 0.749462 Diphosphate | cytosol | - | - | -
3 hydroxyacyl CoA dehydratase  3 hydroxydodecanoyl CoA | (S)-3-Hydroxydodecanoyl-CoA <=> H2O + Trans Dodec 2 enoyl CoA | cytosol | - | WP_067125598.1 | -
NAD(P)H-flavin oxidoreductase | Reduced FMN + NADP+ => FMN + H+ + NADPH | cytosol | 1.5.1.39 | WP_067140995.1 | -
3 hydroxyacyl CoA dehydrogenase  acetoacetyl CoA | Acetoacetyl-CoA + H+ + NADH <=> NAD+ + S 3 Hydroxybutyryl CoA | cytosol | - | WP_067124982.1 | -
3 hydroxyacyl CoA dehydratase  3 hydroxybutanoyl CoA | S 3 Hydroxybutyryl CoA <=> Crotonoyl-CoA + H2O | cytosol | - | WP_067125598.1 | -
Hydroxymethylglutaryl CoA synthase (ir) | Acetoacetyl-CoA + Acetyl-CoA + H2O => CoA + H+ + Hydroxymethylglutaryl CoA | cytosol | 2.3.3.10 | - | -
Acetohydroxy acid isomeroreductase | (S)-2-Acetolactate + H+ + NADPH => (R)-2,3-Dihydroxy-3-methylbutanoate + NADP+ | cytosol | 1.1.1.86 | WP_067126145.1 | -
NADH oxidase | H+ + NADH + O2 => Hydrogen peroxide + NAD+ | cytosol | 1.6.3.3 | WP_067128534.1 and WP_084258653.1 | -
OP4ENH3 | H2O + 2-Oxopent-4-enoate => 4-Hydroxy-2-oxopentanoate | cytosol | 4.2.1.80 | WP_067139404.1 | -
HOPNTAL3 | 4-Hydroxy-2-oxopentanoate => Acetaldehyde + Pyruvate | cytosol | 4.1.3.39 | WP_067134493.1 | -
Alcohol dehydrogenase (ethanol, NADP) | Acetaldehyde + H+ + NADPH => Ethanol + NADP+ | cytosol | 1.1.1.71 | WP_067138725.1 | -
Acetaldehyde:ferredoxin oxidoreductase | Acetaldehyde + H2O + Ferredoxin (oxidized form 4:2) => Acetate + 3 H+ + Ferredoxin (reduced form 4:2) | cytosol | - | WP_067137291.1 | -
Phosphoglycerate kinase | 3-Phospho-D-glyceroyl phosphate + ADP <=> 3-Phospho-D-glycerate + ATP | cytosol | - | WP_067141792.1 | -
Phosphoglycerate mutase | 3-Phospho-D-glycerate <=> D-Glycerate 2-phosphate | cytosol | 5.4.2.12 | WP_067131064.1 | -
Cysteine lyase (nadph) | L-Cysteine + H+ + NADPH => L-Alanine + Hydrogen sulfide + NADP+ | cytosol | - | WP_067138656.1 | -
Cystathionine g lyase | H2O + L Cystathionine => 2-Oxobutanoate + L-Cysteine + Ammonium | cytosol | - | WP_067128864.1 | -
Cystathionine b lyase | H2O + L Cystathionine => L-Homocysteine + Ammonium + Pyruvate | cytosol | - | WP_067128864.1 | -
Cystathionine b synthase | L-Homocysteine + L-Serine => H2O + L Cystathionine | cytosol | - | - | -

Genes: WP_067138725.1, WP_067137291.1, WP_067143925.1, WP_067142414.1, WP_067132355.1, WP_067138656.1, WP_067128864.1, WP_067125598.1, WP_067140995.1, WP_067124982.1, WP_067134493.1, WP_067126145.1, WP_067128534.1, WP_084258653.1, WP_067139404.1, WP_067141792.1, WP_067131064.1